Peptidyl-diphthamide biosynthesis in Grantiella picta

Class: Protein modification. Proteins placed by automatic annotation (unreviewed entries).

Member: diphthine--ammonia ligase (EC 6.3.1.14). Genes: Dph6 (GRAPIC_R06384, A0A7K6E083)
  diphthine-[translation elongation factor 2] + NH4(+) + ATP = diphthamide-[translation elongation factor 2] + AMP + diphosphate + H(+) [RHEA:19753]
Member: 2-(3-amino-3-carboxypropyl)histidine synthase (EC 2.5.1.108). Genes: Dph1 (GRAPIC_R00271, A0A7K6EX38)
  L-histidyl-[translation elongation factor 2] + S-adenosyl-L-methionine = 2-[(3S)-amino-3-carboxypropyl]-L-histidyl-[translation elongation factor 2] + S-methyl-5'-thioadenosine + H(+) [RHEA:36783]
Member: diphthine methyl ester synthase (EC 2.1.1.314). Genes: Dph5 (GRAPIC_R07305, A0A7K6EN42)
  2-[(3S)-amino-3-carboxypropyl]-L-histidyl-[translation elongation factor 2] + 4 S-adenosyl-L-methionine = diphthine methyl ester-[translation elongation factor 2] + 4 S-adenosyl-L-homocysteine + 3 H(+) [RHEA:42652]
Other members. Genes: Dph2 (GRAPIC_R07184, A0A7K6EDM7)
